MapMan bin: Nutrient uptake > nitrogen assimilation > systemic nitrogen signalling
Species: Eragrostis curvula
Database: MapMan bin assignment (PLAZA 5.0)
Identifier: 25.1.1
Parent bin: Nutrient uptake > nitrogen assimilation
Child terms with annotated genes: Nutrient uptake > nitrogen assimilation > systemic nitrogen signalling > signalling polypeptide (CEP) (3); Nutrient uptake > nitrogen assimilation > systemic nitrogen signalling > CEP-receptor kinase (CEPR) (3)

Nutrient uptake > nitrogen assimilation > systemic nitrogen signalling > signalling polypeptide (CEP) (3):
EJB05_48717, EJB05_53096, EJB05_53097

Nutrient uptake > nitrogen assimilation > systemic nitrogen signalling > CEP-receptor kinase (CEPR) (3):
EJB05_18249, EJB05_28453, EJB05_00078
